Ether lipid biosynthesis in Acromyrmex heyeri

Class: Glycerolipid metabolism. Proteins placed by automatic annotation (unreviewed entries).

Member: alkylglycerone-phosphate synthase (EC 2.5.1.26). Genes: Adps (G6Z77_0000691, A0A836FDR4)
  a long chain fatty alcohol + a 1-acylglycerone 3-phosphate = a 1-O-alkylglycerone 3-phosphate + a long-chain fatty acid + H(+) [RHEA:36171]
